A KEGG organism pathway
Organism: Mucilaginibacter xinganensis (Prokaryotes > Bacteria > Bacteroidota > Mucilaginibacter)
Derived from the reference map by orthology, which does not show that the pathway is active here.

Genes
* MuYL_4019: Phospho-N-acetylmuramoyl-pentapeptide-transferase [K01000; EC 2.7.8.13]
* MuYL_3083: Alanine racemase [K01798; EC 5.1.1.1, 6.3.2.10]
* MuYL_1617: D-alanine--D-alanine ligase [K01921; EC 6.3.2.4]
* MuYL_1619: UDP-N-acetylmuramoyl-tripeptide--D-alanyl-D-alanine ligase [K01929; EC 6.3.2.10]
* MuYL_4016: undecaprenyldiphospho-muramoylpentapeptide beta-N-acetylglucosaminyltransferase [K02563; EC 2.4.1.227]
* MuYL_4620: D-alanyl-D-alanine dipeptidase [K08641; EC 3.4.13.22]

This pathway is Vancomycin resistance - Mucilaginibacter xinganensis.
KEGG pathway muc01502
Class: Human Diseases > Drug resistance: antimicrobial
